Glycine, serine, alanine, and threonine metabolism in Bacteroides stercoris ERR1203945
Subsystem of AGORA2 Bacteroides stercoris ERR1203945, a genome-scale metabolic model of Bacteroides stercoris ERR1203945, version 2.01. It holds 16 reactions and 17 genes.

1. aspartate kinase, irreversible (ASPKi)
   L-aspartate + ATP => 4-Phospho-L-aspartate + ADP  (cytosol)
   Genes: ERR1203945.contigs.RAST.CDS.53 or ERR1203945.contigs.RAST.CDS.348 or ERR1203945.contigs.RAST.CDS.170

2. aspartate-semialdehyde dehydrogenase (ASAD), EC 1.2.1.11
   L-Aspartate 4-semialdehyde + NADP+ + phosphate <=> 4-Phospho-L-aspartate + H+ + NADPH  (cytosol)
   Genes: ERR1203945.contigs.RAST.CDS.1524

3. Choline sulfate sulfohydrolase (CHOLSH), EC 3.1.6.6
   Choline sulfate + H2O => Choline + H+ + sulfate  (cytosol)
   Genes: ERR1203945.contigs.RAST.CDS.1208

4. homoserine dehydrogenase (NADH) (HSDx), EC 1.1.1.3
   L-homoserine + NAD+ <=> L-Aspartate 4-semialdehyde + H+ + NADH  (cytosol)
   Genes: ERR1203945.contigs.RAST.CDS.348

5. homoserine dehydrogenase (NADPH) (HSDy), EC 1.1.1.3
   L-homoserine + NADP+ <=> L-Aspartate 4-semialdehyde + H+ + NADPH  (cytosol)
   Genes: ERR1203945.contigs.RAST.CDS.348

6. 3-Phospho-D-glycerateNAD+ 2-oxidoreductase (PGCDr), EC 1.1.1.95
   3-Phospho-D-glycerate + NAD+ <=> 3-phosphonatooxypyruvate(3-) + H+ + NADH  (cytosol)
   Genes: ERR1203945.contigs.RAST.CDS.682

7. Phosphoserine Transaminase (PSERT), EC 2.6.1.52
   3-phosphonatooxypyruvate(3-) + L-glutamate => 2-Oxoglutarate + O-Phospho-L-serine  (cytosol)
   Genes: ERR1203945.contigs.RAST.CDS.681

8. Phosphoserine Phosphatase (L-Serine) (PSP_L), EC 3.1.3.3
   H2O + O-Phospho-L-serine => phosphate + L-serine  (cytosol)
   Genes: ERR1203945.contigs.RAST.CDS.426

9. Glycine Hydroxymethyltransferase, Reversible (GHMT2r), EC 2.1.2.1
   L-serine + 5,6,7,8-Tetrahydrofolate <=> Glycine + H2O + 5,10-Methylenetetrahydrofolate  (cytosol)
   Genes: ERR1203945.contigs.RAST.CDS.2683

10. glycine-cleavage complex (GCCa), EC 1.4.4.2
   Glycine + H+ + Lipoylprotein => S-Aminomethyldihydrolipoylprotein + CO2  (cytosol)
   Genes: ERR1203945.contigs.RAST.CDS.692

11. glycine cleavage complex (GCCb), EC 2.1.2.10
   S-Aminomethyldihydrolipoylprotein + 5,6,7,8-Tetrahydrofolate => Dihydrolipolprotein + 5,10-Methylenetetrahydrofolate + Ammonium  (cytosol)
   Genes: ERR1203945.contigs.RAST.CDS.1753 and ERR1203945.contigs.RAST.CDS.1435

12. glycine-cleavage complex (GCCc), EC 1.8.1.4
   Dihydrolipolprotein + NAD+ => H+ + Lipoylprotein + NADH  (cytosol)
   Genes: ERR1203945.contigs.RAST.CDS.2022 or (ERR1203945.contigs.RAST.CDS.1753 and ERR1203945.contigs.RAST.CDS.692) or (unknown gene and ERR1203945.contigs.RAST.CDS.1753 and unknown gene)

13. glycine C-acetyltransferase (GLYAT), EC 2.3.1.29
   Acetyl-CoA + Glycine <=> L-2-amino-3-oxobutanoic acid + CoA  (cytosol)
   Genes: ERR1203945.contigs.RAST.CDS.871

14. Threonine Aldolase (THRAr), EC 4.1.2.5
   L-threonine <=> Acetaldehyde + Glycine  (cytosol)
   Genes: ERR1203945.contigs.RAST.CDS.291

15. Threonine Synthase (THRS), EC 4.2.3.1
   H2O + O-phosphonato-L-homoserine(2-) => phosphate + L-threonine  (cytosol)
   Genes: ERR1203945.contigs.RAST.CDS.350

16. L-threonine dehydrogenase (THRD), EC 1.1.1.103
   NAD+ + L-threonine => L-2-amino-3-oxobutanoic acid + H+ + NADH  (cytosol)
   Genes: ERR1203945.contigs.RAST.CDS.873